L-proline degradation into L-glutamate in Trichinella pseudospiralis

Class: Amino-acid degradation. Proteins placed by automatic annotation (unreviewed entries).

Sub-pathway: L-glutamate from L-proline
Step 2 of 2: L-glutamate gamma-semialdehyde dehydrogenase (EC 1.2.1.88). Genes: aldh4a1 (T4B_2385, A0A0V1DX85), aldh4a1 (T4D_4541, A0A0V1FIX4)
  L-glutamate 5-semialdehyde + NAD(+) + H2O = L-glutamate + NADH + 2 H(+) [RHEA:30235]
